Organism: Streptomyces longwoodensis. Proteins placed by automatic annotation (unreviewed entries).

Sub-pathway: spermidine from putrescine
Step 1 of 1: spermidine synthase (EC 2.5.1.16). Genes: speE (AQJ30_32335, A0A101QQ88)
  S-adenosyl 3-(methylsulfanyl)propylamine + putrescine = S-methyl-5'-thioadenosine + spermidine + H(+) [RHEA:12721]

Pathway: spermidine biosynthesis (amine and polyamine biosynthesis) in Streptomyces longwoodensis.
